# DNA replication - Rhizobium brockwellii
KEGG pathway rbw03030
Organism: Rhizobium brockwellii (Prokaryotes > Bacteria > Alphaproteobacteria > Rhizobium)
The steps and any description are KEGG's general ones. This genome's genes are matched to them by orthology.
Class: Genetic Information Processing > Replication and repair

A complex network of interacting proteins and enzymes is required for DNA replication. Generally, DNA replication follows a multistep enzymatic pathway. At the DNA replication fork, a DNA helicase (DnaB or MCM complex) precedes the DNA synthetic machinery and unwinds the duplex parental DNA in cooperation with the SSB or RPA. On the leading strand, replication occurs continuously in a 5 to 3 direction, whereas on the lagging strand, DNA replication occurs discontinuously by synthesis and joining of short Okazaki fragments. In prokaryotes, the leading strand replication apparatus consists of a DNA polymerase (pol III core), a sliding clamp (beta), and a clamp loader (gamma delta complex). The DNA primase (DnaG) is needed to form RNA primers. Normally, during replication of the lagging-strand DNA template, an RNA primer is removed either by an RNase H or by the 5 to 3 exonuclease activity of DNA pol I, and the DNA ligase joins the Okazaki fragments. In eukaryotes, three DNA polymerases (alpha, delta, and epsilon) have been identified. DNA primase forms a permanent complex with DNA polymerase alpha. PCNA and RFC function as a clamp and a clamp loader. FEN 1 and RNase H1 remove the RNA from the Okazaki fragments and DNA ligase I joins the DNA.

Genes
* RLCC275e_14330: 3'-5' exonuclease [K02342; EC 2.7.7.7]
* dnaQ (RLCC275e_21910): DNA polymerase III subunit epsilon [K02342; EC 2.7.7.7]
* RLCC275e_30080: 3'-5' exonuclease [K02342; EC 2.7.7.7]
* RLCC275e_33975: 3'-5' exonuclease [K02342; EC 2.7.7.7]
* dnaE (RLCC275e_06975): DNA polymerase III subunit alpha [K02337; EC 2.7.7.7]
* RLCC275e_22595: DNA polymerase III subunit gamma/tau [K02343; EC 2.7.7.7]
* RLCC275e_10215: DNA polymerase III subunit delta' [K02341; EC 2.7.7.7]
* RLCC275e_21840: DNA polymerase III subunit delta [K02340; EC 2.7.7.7]
* RLCC275e_06135: DNA polymerase III subunit chi [K02339; EC 2.7.7.7]
* RLCC275e_23540: DNA polymerase III subunit beta [K02338; EC 2.7.7.7]
* RLCC275e_06030: replicative DNA helicase [K02314; EC 5.6.2.3]
* RLCC275e_15350: DNA primase [K02316; EC 2.7.7.101]
* RLCC275e_09885: single-stranded DNA-binding protein [K03111]
* rnhA (RLCC275e_03195): ribonuclease HI [K03469; EC 3.1.26.4]
* RLCC275e_11300: ribonuclease HI [K03469; EC 3.1.26.4]
* RLCC275e_02715: ribonuclease HII [K03470; EC 3.1.26.4]
* polA (RLCC275e_22730): DNA polymerase I [K02335; EC 2.7.7.7]
* ligA (RLCC275e_14340): NAD-dependent DNA ligase LigA [K01972; EC 6.5.1.2]
